DNA replication in Mycolicibacterium iranicum

Class: Genetic information processing. Proteins placed by automatic annotation (unreviewed entries).

Member: ribonucleoside-diphosphate reductase (EC 1.17.4.1). Genes: FHR72_003039 (A0A839Q9P5), FHR72_003031 (A0A839QBG4)
  a 2'-deoxyribonucleoside 5'-diphosphate + [thioredoxin]-disulfide + H2O = a ribonucleoside 5'-diphosphate + [thioredoxin]-dithiol [RHEA:23252]
